Pathway: Valine, leucine and isoleucine degradation - Kwoniella bestiolae
KEGG pathway kbi00280
Organism: Kwoniella bestiolae (Eukaryotes > Fungi > Basidiomycetes > Tremellomycetes)
The steps and any description are KEGG's general ones. This genome's genes are matched to them by orthology.
Class: Metabolism > Amino acid metabolism

Leucine degradation, leucine => acetoacetate + acetyl-CoA (module M00036, complete in this genome)
(1) L-Leucine <=> 4-Methyl-2-oxopentanoate. L-Leucine + 2-Oxoglutarate <=> 4-Methyl-2-oxopentanoate + L-Glutamate (R01090, EC 2.6.1.42). Catalysed by branched-chain amino acid aminotransferase: I302_103144 (30206242), I302_107079 (30210055).
(2) 4-Methyl-2-oxopentanoate + Enzyme N6-(lipoyl)lysine => [Dihydrolipoyllysine-residue (2-methylpropanoyl)transferase] S-(3-methylbutanoyl)dihydrolipoyllysine. 4-Methyl-2-oxopentanoate + Thiamin diphosphate <=> 3-Methyl-1-hydroxybutyl-ThPP + CO2 (R07601, EC 1.2.4.4). Catalysed by 2-oxoisovalerate dehydrogenase E1 component subunit alpha: I302_109085 (30212629); 2-oxoisovalerate dehydrogenase E1 component subunit beta: I302_106119 (30209642). Then: 3-Methyl-1-hydroxybutyl-ThPP + Enzyme N6-(lipoyl)lysine <=> [Dihydrolipoyllysine-residue (2-methylpropanoyl)transferase] S-(3-methylbutanoyl)dihydrolipoyllysine + Thiamin diphosphate (R07602, EC 1.2.4.4). Catalysed by 2-oxoisovalerate dehydrogenase E1 component subunit alpha: I302_109085; 2-oxoisovalerate dehydrogenase E1 component subunit beta: I302_106119.
(3) [Dihydrolipoyllysine-residue (2-methylpropanoyl)transferase] S-(3-methylbutanoyl)dihydrolipoyllysine => 3-Methylbutanoyl-CoA + Enzyme N6-(dihydrolipoyl)lysine. 3-Methylbutanoyl-CoA + Enzyme N6-(dihydrolipoyl)lysine <=> CoA + [Dihydrolipoyllysine-residue (2-methylpropanoyl)transferase] S-(3-methylbutanoyl)dihydrolipoyllysine (R04097, EC 2.3.1.168). Catalysed by 2-oxoisovalerate dehydrogenase E2 component (dihydrolipoyl transacylase): I302_103279 (30206377).
(4) Enzyme N6-(dihydrolipoyl)lysine => Enzyme N6-(lipoyl)lysine. Enzyme N6-(dihydrolipoyl)lysine + NAD+ <=> Enzyme N6-(lipoyl)lysine + NADH + H+ (R07618, EC 1.8.1.4). Catalysed by dihydrolipoyl dehydrogenase: I302_100684 (30208458).
(5) From the product of step 3: 3-Methylbutanoyl-CoA => 3-Methylcrotonyl-CoA. 3-Methylbutanoyl-CoA + FAD <=> 3-Methylcrotonyl-CoA + FADH2 (R04095, EC 1.3.8.4, 1.3.8.7). Catalysed by acyl-CoA dehydrogenase: I302_100310 (30208081); isovaleryl-CoA dehydrogenase: I302_103322 (30206424).
(6) 3-Methylcrotonyl-CoA => 3-Methylglutaconyl-CoA. ATP + 3-Methylcrotonyl-CoA + HCO3- <=> ADP + Orthophosphate + 3-Methylglutaconyl-CoA (R04138, EC 6.4.1.4). Catalysed by 3-methylcrotonyl-CoA carboxylase alpha subunit: I302_102824 (30205918); 3-methylcrotonyl-CoA carboxylase beta subunit: I302_101916 (30204997).
(7) 3-Methylglutaconyl-CoA <=> (S)-3-Hydroxy-3-methylglutaryl-CoA. (S)-3-Hydroxy-3-methylglutaryl-CoA <=> 3-Methylglutaconyl-CoA + H2O (R02085, EC 4.2.1.18). Catalysed by methylglutaconyl-CoA hydratase: I302_106029 (30209552).
(8) (S)-3-Hydroxy-3-methylglutaryl-CoA => Acetoacetate. (S)-3-Hydroxy-3-methylglutaryl-CoA <=> Acetyl-CoA + Acetoacetate (R01360, EC 4.1.3.4). Catalysed by hydroxymethylglutaryl-CoA lyase: I302_102472 (30205561).

Further reactions
  3-Methyl-2-oxobutanoic acid + Thiamin diphosphate => 2-Methyl-1-hydroxypropyl-ThPP. 3-Methyl-2-oxobutanoic acid + Thiamin diphosphate <=> 2-Methyl-1-hydroxypropyl-ThPP + CO2 (R07599, EC 1.2.4.4). Catalysed by 2-oxoisovalerate dehydrogenase E1 component subunit alpha: I302_109085; 2-oxoisovalerate dehydrogenase E1 component subunit beta: I302_106119.
  2-Methyl-1-hydroxypropyl-ThPP + Enzyme N6-(lipoyl)lysine <=> [Dihydrolipoyllysine-residue (2-methylpropanoyl)transferase] S-(2-methylpropanoyl)dihydrolipoyllysine + Thiamin diphosphate (R07600, EC 1.2.4.4). Catalysed by 2-oxoisovalerate dehydrogenase E1 component subunit alpha: I302_109085; 2-oxoisovalerate dehydrogenase E1 component subunit beta: I302_106119.
  (S)-3-Methyl-2-oxopentanoic acid + Thiamin diphosphate => 2-Methyl-1-hydroxybutyl-ThPP. (S)-3-Methyl-2-oxopentanoic acid + Thiamin diphosphate <=> 2-Methyl-1-hydroxybutyl-ThPP + CO2 (R07603, EC 1.2.4.4). Catalysed by 2-oxoisovalerate dehydrogenase E1 component subunit alpha: I302_109085; 2-oxoisovalerate dehydrogenase E1 component subunit beta: I302_106119.
  Enzyme N6-(lipoyl)lysine + 2-Methyl-1-hydroxybutyl-ThPP => [Dihydrolipoyllysine-residue (2-methylpropanoyl)transferase] S-(2-methylbutanoyl)dihydrolipoyllysine + Thiamin diphosphate. 2-Methyl-1-hydroxybutyl-ThPP + Enzyme N6-(lipoyl)lysine <=> [Dihydrolipoyllysine-residue (2-methylpropanoyl)transferase] S-(2-methylbutanoyl)dihydrolipoyllysine + Thiamin diphosphate (R07604, EC 1.2.4.4). Catalysed by 2-oxoisovalerate dehydrogenase E1 component subunit alpha: I302_109085; 2-oxoisovalerate dehydrogenase E1 component subunit beta: I302_106119.
  [Dihydrolipoyllysine-residue (2-methylpropanoyl)transferase] S-(2-methylbutanoyl)dihydrolipoyllysine => (S)-2-Methylbutanoyl-CoA + Enzyme N6-(dihydrolipoyl)lysine. (S)-2-Methylbutanoyl-CoA + Enzyme N6-(dihydrolipoyl)lysine <=> CoA + [Dihydrolipoyllysine-residue (2-methylpropanoyl)transferase] S-(2-methylbutanoyl)dihydrolipoyllysine (R03174, EC 2.3.1.168). Catalysed by 2-oxoisovalerate dehydrogenase E2 component (dihydrolipoyl transacylase): I302_103279.
  (S)-2-Methylbutanoyl-CoA => 2-Methylbut-2-enoyl-CoA. (S)-2-Methylbutanoyl-CoA + Acceptor <=> 2-Methylbut-2-enoyl-CoA + Reduced acceptor (R03172, EC 1.3.8.5, 1.3.8.7). Catalysed by acyl-CoA dehydrogenase: I302_100310; short-chain 2-methylacyl-CoA dehydrogenase: I302_106923 (30210210).
  2-Methylbut-2-enoyl-CoA => (2S,3S)-3-Hydroxy-2-methylbutanoyl-CoA. (2S,3S)-3-Hydroxy-2-methylbutanoyl-CoA <=> 2-Methylbut-2-enoyl-CoA + H2O (R04204, EC 4.2.1.17). Catalysed by enoyl-CoA hydratase: I302_106313 (30209836).
  (2S,3S)-3-Hydroxy-2-methylbutanoyl-CoA <=> 2-Methylacetoacetyl-CoA. (2S,3S)-3-Hydroxy-2-methylbutanoyl-CoA + NAD+ <=> 2-Methylacetoacetyl-CoA + NADH + H+ (R04203, EC 1.1.1.35). Catalysed by 3-hydroxyacyl-CoA dehydrogenase: I302_108251 (30211782), I302_107944 (30212091).
  2-Methylacetoacetyl-CoA => Propanoyl-CoA + Acetyl-CoA. Propanoyl-CoA + Acetyl-CoA <=> CoA + 2-Methylacetoacetyl-CoA (R00927, EC 2.3.1.16). Catalysed by acetyl-CoA acyltransferase 2: I302_103234 (30206332); acetyl-CoA acyltransferase 1: I302_103285 (30206383).
  Acetyl-CoA <=> Acetoacetyl-CoA. 2 Acetyl-CoA <=> CoA + Acetoacetyl-CoA (R00238, EC 2.3.1.16, 2.3.1.9). Catalysed by acetyl-CoA C-acetyltransferase: I302_102347 (30205439); acetyl-CoA acyltransferase 2: I302_103234; acetyl-CoA acyltransferase 1: I302_103285.
  Acetyl-CoA + Acetoacetyl-CoA => (S)-3-Hydroxy-3-methylglutaryl-CoA. (S)-3-Hydroxy-3-methylglutaryl-CoA + CoA <=> Acetyl-CoA + H2O + Acetoacetyl-CoA (R01978, EC 2.3.3.10). Catalysed by hydroxymethylglutaryl-CoA synthase: I302_104691 (30213639).
  [Dihydrolipoyllysine-residue (2-methylpropanoyl)transferase] S-(2-methylpropanoyl)dihydrolipoyllysine => 2-Methylpropanoyl-CoA + Enzyme N6-(dihydrolipoyl)lysine. 2-Methylpropanoyl-CoA + Enzyme N6-(dihydrolipoyl)lysine <=> CoA + [Dihydrolipoyllysine-residue (2-methylpropanoyl)transferase] S-(2-methylpropanoyl)dihydrolipoyllysine (R02662, EC 2.3.1.168). Catalysed by 2-oxoisovalerate dehydrogenase E2 component (dihydrolipoyl transacylase): I302_103279.
  2-Methylpropanoyl-CoA => 2-Methylprop-2-enoyl-CoA. 2-Methylpropanoyl-CoA + Acceptor <=> 2-Methylprop-2-enoyl-CoA + Reduced acceptor (R02661, EC 1.3.8.5, 1.3.8.7). Catalysed by acyl-CoA dehydrogenase: I302_100310; short-chain 2-methylacyl-CoA dehydrogenase: I302_106923.
  2-Methylprop-2-enoyl-CoA => (S)-3-Hydroxyisobutyryl-CoA. 2-Methylprop-2-enoyl-CoA + H2O <=> (S)-3-Hydroxyisobutyryl-CoA (R04224, EC 4.2.1.17). Catalysed by enoyl-CoA hydratase: I302_106313.
  (S)-3-Hydroxyisobutyryl-CoA => (S)-3-Hydroxyisobutyrate. (S)-3-Hydroxyisobutyryl-CoA + H2O <=> CoA + (S)-3-Hydroxyisobutyrate (R05064, EC 3.1.2.4). Catalysed by 3-hydroxyisobutyryl-CoA hydrolase: I302_105976 (30209499).
  (S)-Methylmalonate semialdehyde => Methylmalonate. (S)-Methylmalonate semialdehyde + NAD+ + H2O <=> Methylmalonate + NADH + H+ (R03869, EC 1.2.1.3). Catalysed by aldehyde dehydrogenase (NAD+): I302_102644 (30205733), I302_100006 (30207777), I302_101050 (30208825), I302_107229 (30211435), I302_108567 (30211459), I302_107929 (30212106); aldehyde dehydrogenase family 7 member A1: I302_103007 (30206102).
  Methylmalonate => (R)-Methylmalonyl-CoA. Methylmalonate + CoA + ATP <=> (R)-Methylmalonyl-CoA + AMP + Diphosphate (R03383, EC 6.2.1.-). Catalysed by malonyl-CoA/methylmalonyl-CoA synthetase: I302_104288 (30207394).
  3-Methylcrotonyl-CoA <=> 3-Hydroxyisovaleryl-CoA. 3-Hydroxyisovaleryl-CoA <=> 3-Methylcrotonyl-CoA + H2O (R04137, EC 4.2.1.17). Catalysed by enoyl-CoA hydratase: I302_106313.
  Acetoacetate <=> Acetoacetyl-CoA. Succinyl-CoA + Acetoacetate <=> Succinate + Acetoacetyl-CoA (R00410, EC 2.8.3.5). Catalysed by 3-oxoacid CoA-transferase: I302_108287 (30211744).
  Acetoacetate => Acetoacetyl-CoA. ATP + Acetoacetate + CoA <=> AMP + Diphosphate + Acetoacetyl-CoA (R01357, EC 6.2.1.16). Catalysed by acetoacetyl-CoA synthetase: I302_107813 (30210846).
  L-Valine <=> 3-Methyl-2-oxobutanoic acid. L-Valine + 2-Oxoglutarate <=> 3-Methyl-2-oxobutanoic acid + L-Glutamate (R01214, EC 2.6.1.42). Catalysed by branched-chain amino acid aminotransferase: I302_103144, I302_107079.
  2-Methyl-3-oxopropanoate => Propanoyl-CoA. 2-Methyl-3-oxopropanoate + CoA + NAD+ <=> Propanoyl-CoA + CO2 + NADH + H+ (R00922, EC 1.2.1.27). Catalysed by malonate-semialdehyde dehydrogenase (acetylating) / methylmalonate-semialdehyde dehydrogenase: I302_108295 (30211736).
  L-Isoleucine <=> (S)-3-Methyl-2-oxopentanoic acid. L-Isoleucine + 2-Oxoglutarate <=> (S)-3-Methyl-2-oxopentanoic acid + L-Glutamate (R02199, EC 2.6.1.42). Catalysed by branched-chain amino acid aminotransferase: I302_103144, I302_107079.
  L-3-Aminoisobutanoate <=> (S)-Methylmalonate semialdehyde. L-3-Aminoisobutanoate + 2-Oxoglutarate <=> (S)-Methylmalonate semialdehyde + L-Glutamate (R04188, EC 2.6.1.22). Catalysed by 4-aminobutyrate aminotransferase / (S)-3-amino-2-methylpropionate transaminase: I302_108810 (30212347).

Modules complete in this genome
  Leucine degradation, leucine => acetoacetate + acetyl-CoA (M00036)
